Oxylipin biosynthesis in Gossypium aridum

Class: Lipid metabolism. Proteins placed by automatic annotation (unreviewed entries).

Other members. Genes: Goari_016852 (A0A7J8WL15), Goari_024187 (A0A7J8X5V0), Goari_026495 (A0A7J8XC99), Goari_008310 (A0A7J8XTL4), Goari_005433 (A0A7J8Y6I2), Goari_005432 (A0A7J8Y7E8), Goari_002238 (A0A7J8Y7Q5), Goari_027059 (A0A7J8YNC0)
